Pathway: Carotenoid biosynthesis - Acidithiobacillus caldus ATCC 51756
KEGG pathway acz00906
Organism: Acidithiobacillus caldus ATCC 51756 (Prokaryotes > Bacteria > other Pseudomonadota > Acidithiobacillus)
Derived from the reference map by orthology, which does not show that the pathway is active here.
Class: Metabolism > Metabolism of terpenoids and polyketides

## Reactions
* trans,trans-Farnesyl diphosphate => Presqualene diphosphate. 2 trans,trans-Farnesyl diphosphate <=> Diphosphate + Presqualene diphosphate (R00702, EC 2.5.1.96). Catalysed by 4,4'-diapophytoene synthase: Acaty_c2081.
* Presqualene diphosphate => 4,4'-Diapophytoene. Presqualene diphosphate <=> 4,4'-Diapophytoene + Diphosphate (R09793, EC 2.5.1.96). Catalysed by 4,4'-diapophytoene synthase: Acaty_c2081.

## Compounds on the reference map, across all species
Geranylgeranyl diphosphate; trans,trans-Farnesyl diphosphate; beta-Carotene; Prephytoene diphosphate; Presqualene diphosphate; all-trans-Phytoene; all-trans-Phytofluene; 15-cis-Phytoene; all-trans-zeta-Carotene; all-trans-Neurosporene; Lycopene; alpha-Carotene; beta-Zeacarotene; gamma-Carotene; Abscisate; Zeaxanthin; Antheraxanthin; Astaxanthin; Canthaxanthin; Capsanthin; Capsorubin; delta-Carotene; Zeinoxanthin; beta-Cryptoxanthin; Echinenone; Lutein; Neoxanthin; Neurosporaxanthin; Torulene; Violaxanthin; Strigol; Phaseic acid; 9'-cis-Neoxanthin; 9-cis-Violaxanthin; Xanthoxin; Xanthoxic acid; Abscisic aldehyde; Abscisic alcohol; 8'-Hydroxyabscisate; 9,9'-dicis-zeta-Carotene; 7,9,7',9'-tetracis-Lycopene; 1'-Hydroxy-gamma-carotene; 1'-Hydroxytorulene; 1'-Hydroxy-gamma-carotene glucoside; 1'-Hydroxy-gamma-carotene glucoside ester; 3,4-Dehydrolycopene; 3,4-Dehydrorhodopin; Anhydrorhodovibrin; Rhodovibrin; Hydroxyspirilloxanthin; Spirilloxanthin; 2-Ketospirilloxanthin; 2,2'-Diketospirilloxanthin; 3,4-Dihydroanhydrorhodovibrin; 3',4'-Dihydrorhodovibrin; 3,4,3',4'-Tetrahydrospirilloxanthin; Chloroxanthin; 3,4-Dihydrospheroidene; Demethylspheroidene; Spheroidene; Hydroxyspheroidene; Spheroidenone; Hydroxyspheroidenone; Chlorobactene; Hydroxychlorobactene; Hydroxychlorobactene glucoside; Hydroxychlorobactene glucoside ester; (2'S)-Deoxymyxol 2'-(2,4-di-O-methyl-alpha-L-fucoside); (3R,2'S)-Myxol 2'-(2,4-di-O-methyl-alpha-L-fucoside); (2'S)-Deoxymyxol 2'-alpha-L-fucoside; (3R,2'S)-Myxol 2'-alpha-L-fucoside; (3S,2'S)-4-Ketomyxol 2'-alpha-L-fucoside; Isorenieratene; 3'-Hydroxyechinenone; 3-Hydroxyechinenone; Phoenicoxanthin; Adonixanthin; Zeaxanthin diglucoside; Abscisic acid glucose ester; Dihydrophaseic acid; alpha-Cryptoxanthin; Thermocryptoxanthin; Thermozeaxanthin; Thermobiszeaxanthin; 4,4'-Diapophytoene; 4,4'-Diaponeurosporene; 4,4'-Diaponeurosporenic acid; Glucosyl-4,4'-diaponeurosporenoate; Staphyloxanthin; Rhodopinal; Rhodopinal glucoside; (2S,2'S)-Oscillol; (2S,2'S)-Oscillol 2,2'-di(alpha-L-fucoside); epsilon-Carotene; R.g.-Keto I; R.g.-Keto III; Thiothece-474; Okenone; Caloxanthin; Nostoxanthin; 7,8-Dihydro-beta-carotene; beta-Isorenieratene; Astaxanthin diester; Strigolactone ABC-rings; 5-Deoxystrigol; 7,9,9'-tricis-Neurosporene; 9,15,9'-tricis-zeta-Carotene; 15,9'-dicis-Phytofluene; 1-Hydroxy-1,2-dihydrolycopene; 4,4'-Diapolycopene; 4,4'-Diapolycopenedial; 4'-Apo-beta,psi-caroten-4'-al; 9-cis-beta-Carotene; 9-cis-10'-Apo-beta-carotenal; Carlactone; 4,4'-Diapolycopene-4,4'-dioate; Dihydroisopentenyldehydrorhodopin; Isopentenyldehydrorhodopin; Dihydrobisanhydrobacterioruberin; 1'-Hydroxy-1',2'-dihydro-beta,psi-caroten-4'-one; Bisanhydrobacterioruberin; Monoanhydrobacterioruberin; Bacterioruberin

## Related pathways
* Terpenoid backbone biosynthesis
